Organism: Breoghania corrubedonensis. Proteins placed by automatic annotation (unreviewed entries).

Member: 6-carboxytetrahydropterin synthase (EC 4.1.2.50). Genes: C8N35_101485 (A0A2T5VFB5)
  7,8-dihydroneopterin 3'-triphosphate + H2O = 6-carboxy-5,6,7,8-tetrahydropterin + triphosphate + acetaldehyde + 2 H(+) [RHEA:27966]

Pathway: 7-cyano-7-deazaguanine biosynthesis (purine metabolism) in Breoghania corrubedonensis.
